Organism: Sorghum bicolor
Source: MapMan bin assignment (PLAZA 5.0)

Genes assigned to this bin (2):
- LOC8058983 (chitin elicitor receptor kinase 1)
- LOC8060585 (chitin elicitor receptor kinase 1)

MapMan bin: External stimuli response > pathogen > pattern-triggered immunity (PTI) network > fungal elicitor response > CERK1-LYK5 chitin receptor complex > component CERK1
Identifier: 26.9.1.2.1.2
Parent bin: External stimuli response > pathogen > pattern-triggered immunity (PTI) network > fungal elicitor response > CERK1-LYK5 chitin receptor complex
